Organism: Marchantia polymorpha subsp. ruderalis. Proteins placed by automatic annotation (unreviewed entries).

Sub-pathway: GMP from XMP (L-Gln route)
Step 1 of 1: GMP synthase (glutamine-hydrolyzing) (EC 6.3.5.2). Genes: AXG93_1200s1670 (A0A176WLP6)
  XMP + L-glutamine + ATP + H2O = GMP + L-glutamate + AMP + diphosphate + 2 H(+) [RHEA:11680]

Pathway: GMP biosynthesis (purine metabolism) in Marchantia polymorpha subsp. ruderalis.
